Organism: Streptococcus equinus ATCC 700338. Proteins placed by automatic annotation (unreviewed entries).

Sub-pathway: L-seryl-tRNA(Sec) from L-serine and tRNA(Sec)
Step 1 of 1: serine--tRNA ligase (EC 6.1.1.11). Genes: serS (HMPREF9319_0277, E0PBQ4)
  tRNA(Sec) + L-serine + ATP = L-seryl-tRNA(Sec) + AMP + diphosphate + H(+) [RHEA:42580]
  tRNA(Ser) + L-serine + ATP = L-seryl-tRNA(Ser) + AMP + diphosphate + H(+) [RHEA:12292]

Pathway: selenocysteinyl-tRNA(Sec) biosynthesis (aminoacyl-trna biosynthesis) in Streptococcus equinus ATCC 700338.
